Organism: Buttiauxella warmboldiae. Proteins placed by automatic annotation (unreviewed entries).

Sub-pathway: KDO(2)-lipid A from CMP-3-deoxy-D-manno-octulosonate and lipid IV(A)
Step 3 of 4: Kdo2-lipid IVA acyltransferase (EC 2.3.1.241). Genes: lpxL (EHN07_03940, A0A3N5DMQ9)
  an alpha-Kdo-(2->4)-alpha-Kdo-(2->6)-lipid IVA + a fatty acyl-[ACP] = an alpha-Kdo-(2->4)-alpha-Kdo-(2->6)-(acyl)-lipid IVA + holo-[ACP] [RHEA:69396]
Step 4 of 4: acyl-Kdo2-lipid IVA acyltransferase (EC 2.3.1.243). Genes: msbB (EHN07_16485, A0A3N5DXL6)
  an alpha-Kdo-(2->4)-alpha-Kdo-(2->6)-(acyl)-lipid IVA + a fatty acyl-[ACP] = an alpha-Kdo-(2->4)-alpha-Kdo-(2->6)-lipid A + holo-[ACP] [RHEA:69400]

Not placed at a step:
Other members. Genes: acpP (EHN07_15815, A0A3N5D5Q9)

Pathway: KDO(2)-lipid A biosynthesis (glycolipid biosynthesis) in Buttiauxella warmboldiae.
